Riboflavin metabolism in Acidihalobacter prosperus V6
Subsystem of EMBL GEMs Acidihalobacter prosperus V6, a genome-scale metabolic model of Acidihalobacter prosperus V6. It holds 3 reactions and 3 genes.
The model file names no subsystems; reactions are grouped by the subsystem or pathway that their identifiers have in BiGG, VMH, KEGG or MetaCyc, so a group may be only a fragment of its pathway.

reaction | equation | compartment | EC | gene rule | PMID
ACP1_FMN: ACP1 FMN | FMN + H2O -> Phosphate + Riboflavin | cytosol | 3.1.3.2 | WP_083250573.1 | -
GTPCII: GTP cyclohydrolase II | GTP + 3 H2O -> Formate + 2 H+ + Diphosphate + 2 5 Diamino 6 hydroxy 4 5 phosphoribosylamino pyrimidine | cytosol | - | WP_070072067.1 | -
DHPPDA: Diaminohydroxyphosphoribosylaminopyrimidine deaminase | H+ + H2O + 2 5 Diamino 6 hydroxy 4 5 phosphoribosylamino pyrimidine -> 5-Amino-6-(5'-phosphoribosylamino)uracil + Ammonium | cytosol | - | WP_070073956.1 | -